One subsystem of EMBL GEMs Aquimonas voraii DSM 16957, a genome-scale metabolic model of Aquimonas voraii DSM 16957: 10 reactions and 13 genes.
The model file names no subsystems; reactions are grouped by the subsystem or pathway that their identifiers have in BiGG, VMH, KEGG or MetaCyc, so a group may be only a fragment of its pathway.

- CoA + S Succinyldihydrolipoamide → Succinyl-CoA + Dihydrolipoamide in the cytosol. Oxoglutarate dehydrogenase (dihydrolipoamide S-succinyltransferase) (EC 2.3.1.61), encoded by WP_091238829.1.
- ATP + CoA + Succinate ⇌ ADP + Phosphate + Succinyl-CoA in the cytosol. Succinyl-CoA synthetase (ADP-forming) (EC 6.2.1.5), encoded by WP_091241664.1 and WP_091241668.1.
- Fumarate + H2O ⇌ L-Malate in the cytosol. Fumarase (EC 4.2.1.2), encoded by WP_091238026.1 or WP_091238391.1.
- L-Malate + NAD+ ⇌ H+ + NADH + Oxaloacetate in the cytosol. Malate dehydrogenase (EC 1.1.1.37), encoded by WP_091238114.1.
- Acetyl-CoA + H2O + Oxaloacetate → Citrate + CoA + H+ in the cytosol. Citrate synthase (EC 2.3.3.3), encoded by WP_091245093.1.
- Citrate ⇌ Isocitrate in the cytosol. Aconitase (EC 4.2.1.3), encoded by WP_091240373.1 or WP_091240725.1.
- Cis-Aconitate + H2O ⇌ Isocitrate in the cytosol. Aconitase (half-reaction B, Isocitrate hydro-lyase) (EC 4.2.1.3), encoded by WP_091240373.1 or WP_091240725.1.
- Isocitrate + NADP+ ⇌ 2-Oxoglutarate + CO2 + NADPH in the cytosol. Isocitrate dehydrogenase (NADP) (EC 1.1.1.42), encoded by WP_091242623.1.
- 2-Oxoglutarate + CoA + NAD+ → CO2 + NADH + Succinyl-CoA in the cytosol. 2-Oxogluterate dehydrogenase (EC 2.3.1.61), encoded by (WP_091238826.1 and WP_091238829.1 and WP_091238832.1) or (WP_091238829.1 and WP_091238832.1 and WP_091241585.1).
- Citrate ⇌ Cis-Aconitate + H2O in the cytosol. Aconitase (half-reaction A, Citrate hydro-lyase) (EC 4.2.1.3), encoded by WP_091240373.1 or WP_091240725.1.

Subsystem: Citric Acid Cycle